Organism: Chondrus crispus

Inferred computationally, by protein orthology, from the curated rice pathway; names of forms and residue numbers follow that pathway's proteins.

Steps:

Step 1: chlorophyllide a+phytyl-PP->chlorophyll a+diphosphate
chlorophyllide a + phytyl-PP => chlorophyll a + PPi
Location: plastid stroma
Catalysed by: CHC_T00008377001, chlorophyll synthetase activity (EC 2.5.1.62)
Where:
  phytyl-PP = (E)-3,7,11,15-tetramethylhexadec-2-en-1-yl diphosphate

Members (1): CHC_T00008377001

These steps make up the pathway: Chlorophyll a biosynthesis I
Plant Reactome R-CCR-1119412

Parent pathway: Cofactor biosyntheses